# Protein modification > lipidation > glycophosphatidylinositol (GPI) anchor addition > GPI pre-assembly > mannosyltransferase-I complex

Organism: Beta vulgaris subsp. vulgaris
Source: MapMan bin assignment (MapMan store resource 534)

Protein modification > lipidation > glycophosphatidylinositol (GPI) anchor addition > GPI pre-assembly > mannosyltransferase-I complex > alpha-1,4-mannosyltransferase component PIG-M (1):
bv6_152530_mrqc

Protein modification > lipidation > glycophosphatidylinositol (GPI) anchor addition > GPI pre-assembly > mannosyltransferase-I complex > stabilizing component PIG-X (1):
bv_007040_priu

Identifier: 18.3.4.1.3
Parent bin: Protein modification > lipidation > glycophosphatidylinositol (GPI) anchor addition > GPI pre-assembly
Child terms with annotated genes: Protein modification > lipidation > glycophosphatidylinositol (GPI) anchor addition > GPI pre-assembly > mannosyltransferase-I complex > alpha-1,4-mannosyltransferase component PIG-M (1); Protein modification > lipidation > glycophosphatidylinositol (GPI) anchor addition > GPI pre-assembly > mannosyltransferase-I complex > stabilizing component PIG-X (1)
